Pathway: Pyruvate metabolism - Campylobacter insulaenigrae
KEGG pathway cis00620
Organism: Campylobacter insulaenigrae (Prokaryotes > Bacteria > Campylobacterota > Campylobacter)
The steps and any description are KEGG's general ones. This genome's genes are matched to them by orthology.
Class: Metabolism > Carbohydrate metabolism

Phosphate acetyltransferase-acetate kinase pathway, acetyl-CoA => acetate (module M00579, complete in this genome)
1) Acetyl-CoA <=> Acetyl phosphate. Acetyl-CoA + Orthophosphate <=> CoA + Acetyl phosphate (R00230, EC 2.3.1.8). Catalysed by phosphate acetyltransferase: pta (CINS_0614).
2) Acetyl phosphate <=> Acetate. ATP + Acetate <=> ADP + Acetyl phosphate (R00315, EC 2.7.2.1). Catalysed by acetate kinase: ackA (CINS_0615).

Further reactions
- Pyruvate <=> Acetyl-CoA. 2 Reduced ferredoxin + Acetyl-CoA + CO2 + 2 H+ <=> 2 Oxidized ferredoxin + Pyruvate + CoA (R01196, EC 1.2.7.1, 1.2.7.11). Catalysed by 2-oxoglutarate/2-oxoacid ferredoxin oxidoreductase subunit alpha: oorA (CINS_0796); 2-oxoglutarate/2-oxoacid ferredoxin oxidoreductase subunit beta: oorB (CINS_0795); pyruvate-ferredoxin/flavodoxin oxidoreductase: por (CINS_0371).
- Pyruvate <=> Acetyl-CoA. Pyruvate + CoA + Oxidized flavodoxin <=> Acetyl-CoA + CO2 + Reduced flavodoxin (R10866, EC 1.2.8.1). Catalysed by pyruvate-ferredoxin/flavodoxin oxidoreductase: por.
- (S)-Malate <=> Pyruvate + CO2. (S)-Malate + NADP+ <=> Pyruvate + CO2 + NADPH + H+ (R00216, EC 1.1.1.40). Catalysed by malate dehydrogenase (oxaloacetate-decarboxylating)(NADP+): mez (CINS_1255).
- Phosphoenolpyruvate => Pyruvate. ATP + Pyruvate <=> ADP + Phosphoenolpyruvate (R00200, EC 2.7.1.40). Catalysed by pyruvate kinase: pykF (CINS_0545).
- Pyruvate => Oxaloacetate. ATP + Pyruvate + HCO3- <=> ADP + Orthophosphate + Oxaloacetate (R00344, EC 6.4.1.1). Catalysed by pyruvate carboxylase subunit A: pycA (CINS_0508); pyruvate carboxylase subunit B: pycB (CINS_1159).
- Acetyl-CoA => Malonyl-CoA. ATP + Acetyl-CoA + HCO3- <=> ADP + Orthophosphate + Malonyl-CoA (R00742, EC 6.4.1.2). Catalysed by acetyl-CoA carboxylase, biotin carboxylase subunit: accC (CINS_1258); acetyl-CoA carboxylase carboxyl transferase subunit alpha: accA (CINS_0277); acetyl-CoA carboxylase carboxyl transferase subunit beta: accD (CINS_0204); acetyl-CoA carboxylase biotin carboxyl carrier protein: accB (CINS_1259).
- Acetyl-CoA => alpha-Isopropylmalate. alpha-Isopropylmalate + CoA <=> Acetyl-CoA + 3-Methyl-2-oxobutanoic acid + H2O (R01213, EC 2.3.3.13). Catalysed by 2-isopropylmalate synthase: CINS_0743.
- Oxaloacetate <=> Phosphoenolpyruvate. ATP + Oxaloacetate <=> ADP + Phosphoenolpyruvate + CO2 (R00341, EC 4.1.1.49). Catalysed by phosphoenolpyruvate carboxykinase (ATP): pckA (CINS_1158).
- Phosphoenolpyruvate => Pyruvate. Nucleoside triphosphate + Pyruvate <=> NDP + Phosphoenolpyruvate (R02320, EC 2.7.1.40). Catalysed by pyruvate kinase: pykF.
- (S)-Malate <=> Fumarate. (S)-Malate <=> Fumarate + H2O (R01082, EC 4.2.1.2). Catalysed by fumarate hydratase, class II: fumC (CINS_0403).
- Fumarate => Succinate. Quinone + Succinate <=> Hydroquinone + Fumarate (R02164, EC 1.3.5.1). Catalysed by succinate dehydrogenase flavoprotein subunit: frdA (CINS_0328); succinate dehydrogenase iron-sulfur subunit: frdB (CINS_0329); succinate dehydrogenase subunit C: frdC (CINS_0327).
- (S)-Malate <=> Oxaloacetate. (S)-Malate + FAD <=> Oxaloacetate + FADH2 (R01257, EC 1.1.5.4). Catalysed by malate dehydrogenase (quinone): mqo (CINS_0546).
- Ethanol <=> Acetaldehyde. Ethanol + NADP+ <=> Acetaldehyde + NADPH + H+ (R00746, EC 1.1.1.2). Catalysed by alcohol dehydrogenase (NADP+): CINS_0334.
- (R)-S-Lactoylglutathione => (R)-Lactate. (R)-S-Lactoylglutathione + H2O <=> Glutathione + (R)-Lactate (R01736, EC 3.1.2.6). Catalysed by hydroxyacylglutathione hydrolase: CINS_0866.
- Methylglyoxal => Pyruvate. Methylglyoxal + NAD+ + H2O <=> Pyruvate + NADH + H+ (R00203, EC 1.2.1.22). Catalysed by lactaldehyde dehydrogenase / glycolaldehyde dehydrogenase: aldA (CINS_1507).
- (S)-Lactaldehyde => (S)-Lactate. (S)-Lactaldehyde + NAD+ + H2O <=> (S)-Lactate + NADH + H+ (R01446, EC 1.2.1.22). Catalysed by lactaldehyde dehydrogenase / glycolaldehyde dehydrogenase: aldA.

Modules complete in this genome
- Phosphate acetyltransferase-acetate kinase pathway, acetyl-CoA => acetate (M00579)
- Pyruvate oxidation, pyruvate => acetyl-CoA (M00307)
